Carbohydrate-active enzymes of one genome, by CAZy family (locus or protein name [GenBank protein]).
Glycoside Hydrolases (GH) in 41 proteins; GlycosylTransferases (GT) in 47 proteins; Carbohydrate Esterases (CE) in 7 proteins; Carbohydrate-Binding Modules (CBM) in 7 proteins

GH1 (1): DCM80_00255 [UUO57745.1]
GH3 (2): DCM80_29660 [UUO62949.1]; DCM80_16130 [UUO63517.1]
GH4 (1): DCM80_05710 [UUO58725.1]
GH5 (1): DCM80_09605 [UUO63407.1]
GH10 (1): DCM80_03715 [UUO58362.1]
GH13 (5): DCM80_25250 [UUO62165.1]; DCM80_19530 (TreS) [UUO61163.1]; DCM80_19535 [UUO61164.1]; DCM80_19510 (TreY) [UUO61159.1]; DCM80_12340 [UUO59896.1]
GH15 (1): DCM80_19545 [UUO61166.1]
GH17 (1): DCM80_29140 [UUO62856.1]
GH17+GT2 (1): DCM80_29150 [UUO62858.1]
GH23 (7): DCM80_21125 [UUO61440.1]; DCM80_02140 [UUO63294.1]; DCM80_31260 [UUO63230.1]; DCM80_04905 [UUO58579.1]; DCM80_02895 [UUO58215.1]; DCM80_30960 [UUO63178.1]; DCM80_29735 [UUO62959.1]
GH39 (1): DCM80_02930 [UUO58220.1]
GH77 (1): DCM80_19540 (MalQ) [UUO61165.1]
GH102 (1): DCM80_13565 [UUO60111.1]
GH103 (7): DCM80_29540 [UUO62928.1]; DCM80_24505 [UUO62035.1]; DCM80_08325 [UUO59187.1]; DCM80_27635 [UUO62591.1]; DCM80_02590 [UUO58158.1]; DCM80_19900 [UUO61230.1]; DCM80_17965 [UUO63545.1]
GH108 (1): DCM80_04530 [UUO58514.1]
GH176 (1): DCM80_21335 [UUO61476.1]
GH186 (1): DCM80_09245 [UUO59348.1]
GHnc (2): DCM80_19290 [UUO61118.1]; DCM80_02945 [UUO58223.1]
GT2 (11): DCM80_09240 [UUO59347.1]; DCM80_16285 [UUO60581.1]; DCM80_16580 [UUO60629.1]; DCM80_04250 [UUO58462.1]; DCM80_18465 [UUO60973.1]; DCM80_30495 [UUO63094.1]; DCM80_03090 [UUO58250.1]; DCM80_27990 [UUO63717.1]; DCM80_07325 [UUO59018.1]; DCM80_05640 [UUO58712.1]; DCM80_16290 [UUO63520.1]
GT4 (13): DCM80_02925 [UUO58219.1]; DCM80_03060 [UUO58244.1]; DCM80_21325 [UUO61474.1]; DCM80_30585 [UUO63111.1]; DCM80_02065 [UUO58066.1]; DCM80_02920 [UUO58218.1]; DCM80_23825 [UUO61920.1]; DCM80_03070 [UUO58246.1]; DCM80_02935 [UUO58221.1]; DCM80_06915 [UUO58940.1]; DCM80_07040 [UUO58965.1]; DCM80_03095 [UUO58251.1]; DCM80_02965 [UUO58227.1]
GT5 (2): DCM80_01315 [UUO57931.1]; DCM80_21460 [UUO61496.1]
GT9 (1): DCM80_07025 (WaaF) [UUO58962.1]
GT19 (1): DCM80_29980 (LpxB) [UUO63003.1]
GT20 (2): DCM80_29010 [UUO62833.1]; DCM80_10850 [UUO59627.1]
GT26 (1): DCM80_16270 [UUO60578.1]
GT28 (1): DCM80_01890 (MurG) [UUO58032.1]
GT30 (1): DCM80_16650 [UUO60643.1]
GT32 (1): DCM80_11645 [UUO59772.1]
GT35 (1): DCM80_10100 [UUO59492.1]
GT39 (1): DCM80_02735 [UUO58186.1]
GT41 (2): DCM80_28045 [UUO62661.1]; DCM80_28040 [UUO63718.1]
GT51 (5): DCM80_22945 [UUO61764.1]; DCM80_27290 [UUO62528.1]; DCM80_27975 (PbpC) [UUO62649.1]; DCM80_12120 [UUO59857.1]; DCM80_12300 [UUO59888.1]
GT119 (1): DCM80_01895 (FtsW) [UUO58033.1]
GT121 (1): DCM80_07010 [UUO58959.1]
GTnc (1): DCM80_02250 [UUO58096.1]
CE4 (5): DCM80_00185 (PuuE) [UUO57733.1]; DCM80_26580 [UUO63696.1]; DCM80_25355 [UUO62184.1]; DCM80_25360 [UUO62185.1]; DCM80_13940 [UUO60176.1]
CE11 (2): DCM80_01855 [UUO58025.1]; DCM80_04765 (fragment) [UUO58557.1]
CBM48+GH13 (5): DCM80_19525 [UUO61162.1]; DCM80_26160 (TreZ) [UUO63688.1]; DCM80_19515 (TreZ) [UUO61160.1]; DCM80_26150 (GlgX) [UUO62325.1]; DCM80_19520 (GlgX) [UUO61161.1]
CBM50 (1): DCM80_11055 [UUO59662.1]
CBM50+CBM50 (1): DCM80_29605 [UUO62940.1]

This is Bradyrhizobium sp. WBOS08.